N(7)-methylguanine-tRNA biosynthesis in Candidatus Sodalis pierantonii str. SOPE

Class: tRNA modification. Proteins placed by automatic annotation (unreviewed entries).

Member: tRNA (guanine(46)-N(7))-methyltransferase (EC 2.1.1.33). Genes: trmB (SOPEG_3856, W0HMC7)
  guanosine(46) in tRNA + S-adenosyl-L-methionine = N(7)-methylguanosine(46) in tRNA + S-adenosyl-L-homocysteine [RHEA:42708]
